Vancomycin resistance - Staphylococcus simiae
KEGG pathway ssim01502
Organism: Staphylococcus simiae (Prokaryotes > Bacteria > Bacilli > Staphylococcus)
Genes are placed on KEGG's reference pathway by orthology. The organism may not use every step.
Class: Human Diseases > Drug resistance: antimicrobial

## Genes
  ddl (SAMEA4384339_1918): D-alanine--D-alanine ligase [K01921; EC 6.3.2.4]
  alr2 (SAMEA4384339_1298): Diaminopimelate epimerase [K01775; EC 5.1.1.1]
  alr1 (SAMEA4384339_1911): alanine racemase [K01775; EC 5.1.1.1]
  murF (SAMEA4384339_1917): putative UDP-N-acetylmuramoylalanyl-D-glutamyl-2,6-diaminopimelate--D-alanyl-D-alanyl ligase [K01929; EC 6.3.2.10]
  mraY (SAMEA4384339_1070): Phospho-N-acetylmuramoyl-pentapeptide-transferase [K01000; EC 2.7.8.13]
  murG (SAMEA4384339_1318): UDP-N-acetylglucosamine--N-acetylmuramyl-(pentapeptide) pyrophosphoryl-undecaprenol N-acetylglucosamine transferase [K02563; EC 2.4.1.227]
  SAMEA4384339_0156: D-alanyl-D-alanine carboxypeptidase [K07260; EC 3.4.17.14]
  SAMEA4384339_0269: van Willebrand factor A [K18346]
